Methionine Metabolism in Chryseobacterium soldanellicola DSM 17072
Subsystem of EMBL GEMs Chryseobacterium soldanellicola DSM 17072, a genome-scale metabolic model of Chryseobacterium soldanellicola DSM 17072. It holds 20 reactions and 12 genes.
The model file names no subsystems; reactions are grouped by the subsystem or pathway that their identifiers have in BiGG, VMH, KEGG or MetaCyc, so a group may be only a fragment of its pathway.

- Acetyl-CoA + L-Homoserine <=> CoA + O Acetyl L homoserine in the cytosol. Homoserine O trans acetylase (EC 2.3.1.31), encoded by WP_089754509.1.
- Hydrogen sulfide + O Acetyl L homoserine => Acetate + H+ + L-Homocysteine in the cytosol. O acetylhomoserine  thiol  lyase (EC 2.5.1.49), encoded by WP_089755865.1.
- S-Adenosyl-L-homocysteine + H2O <=> Adenosine + L-Homocysteine in the cytosol. Adenosylhomocysteinase (EC 3.3.1.1), encoded by WP_089755743.1.
- L-Homocysteine + L-Serine => L-Cystathionine + H2O in the cytosol. Cystathionine beta synthase (EC 4.2.1.22), encoded by WP_089755829.1 or WP_089756983.1.
- L-Cystathionine + H2O => 2-Oxobutanoate + L-Cysteine + Ammonium in the cytosol. Cystathionine g lyase (EC 4.4.1.1), encoded by WP_089755865.1.
- L-Cysteine + O Acetyl L homoserine => Acetate + L-Cystathionine + H+ in the cytosol. Metb1 (EC 2.5.1.48), encoded by WP_089755865.1.
- L-Cysteine + O-Succinyl-L-homoserine => L-Cystathionine + H+ + Succinate in the cytosol. O-succinylhomoserine lyase (L-cysteine) (EC 2.5.1.48), encoded by WP_089755865.1 or (WP_089754501.1 and WP_089755865.1).
- 5-Methyltetrahydrofolate + L-Homocysteine => H+ + L-Methionine + 5,6,7,8-Tetrahydrofolate in the cytosol. Methionine synthase (EC 2.1.1.13), encoded by WP_089754496.1.
- ATP + H2O + L-Methionine => S-Adenosyl-L-methionine + Phosphate + Diphosphate in the cytosol. Methionine adenosyltransferase (EC 2.5.1.6), encoded by WP_089755465.1.
- S-Adenosyl-L-methionine + Cytosine <=> S-Adenosyl-L-homocysteine + H+ + 5-Methylcytosine in the cytosol. Cytosine 5 methyltransferase (EC 2.1.1.37), no gene assigned.
- S-Adenosyl-L-homocysteine + H2O => Adenine + S-Ribosyl-L-homocysteine in the cytosol. S-adenosylhomocysteine nucleosidase (EC 3.2.2.9), encoded by WP_089756999.1.
- H2O + L-Methionine => 2-Oxobutanoate + Ammonium + Methanethiol in the cytosol. Methionine g lyase (EC 4.4.1.11), encoded by WP_089754501.1.
- Hydrogen peroxide + L-Methionine => H2O + L-Methionine Sulfoxide in the cytosol. Methionine oxidation (spontaneous), spontaneous (no gene).
- L-Methionine Sulfoxide + Reduced thioredoxin => H2O + L-Methionine + Oxidized thioredoxin in the cytosol. L-methionine-S-oxide reductase (EC 1.8.4.14), encoded by WP_089754181.1 or WP_089755299.1.
- Hydrogen peroxide + L-Methionine => H2O + L-methionine-R-sulfoxide in the cytosol. Methionine oxidation 2 (spontaneous), spontaneous (no gene).
- L-methionine-R-sulfoxide + Reduced thioredoxin => H2O + L-Methionine + Oxidized thioredoxin in the cytosol. L-methionine-R-sulfoxide reductase (EC 1.8.4.14), encoded by WP_089754181.1 or WP_089754969.1.
- 5-Methyltetrahydrofolate + L-Homocysteine => L-Methionine + 5,6,7,8-Tetrahydrofolate in the cytosol. METS (EC 2.1.1.13), encoded by WP_089754496.1.
- L-Homoserine + Succinyl-CoA => CoA + O-Succinyl-L-homoserine in the cytosol. Homoserine O-succinyltransferase (EC 2.3.1.46), no gene assigned.
- Hydrogen sulfide + O-Succinyl-L-homoserine => H+ + L-Homocysteine + Succinate in the cytosol. O-succinylhomoserine lyase (H2S) (EC 2.5.1.48), encoded by WP_089755865.1.
- H2O + O-Succinyl-L-homoserine => 2-Oxobutanoate + H+ + Ammonium + Succinate in the cytosol. O succinylhomoserine lyase  elimination   reversible (EC 4.2.99.9), encoded by WP_089755865.1 or (WP_089754501.1 and WP_089755865.1).